Organism: Rhodoglobus vestalii. Proteins placed by automatic annotation (unreviewed entries).

Sub-pathway: dUMP from dCTP
Step 1 of 1: dCTP deaminase (dUMP-forming) (EC 3.5.4.30). Genes: dcd (FB472_1712, A0A8H2K4N9)
  dCTP + 2 H2O = dUMP + NH4(+) + diphosphate [RHEA:19205]

Pathway: dUMP biosynthesis (pyrimidine metabolism) in Rhodoglobus vestalii.
